Pathway: Acarbose and validamycin biosynthesis - Pseudomonas thivervalensis
KEGG pathway pthv00525
Organism: Pseudomonas thivervalensis (Prokaryotes > Bacteria > other Gammaproteobacteria > Pseudomonas)
Genes are placed on KEGG's reference pathway by orthology. The organism may not use every step.
Only part of this genome's gene assignments is listed here.
Class: Metabolism > Biosynthesis of other secondary metabolites

Reactions:
- dTDP-glucose => dTDP-4-oxo-6-deoxy-D-glucose. dTDP-glucose <=> dTDP-4-oxo-6-deoxy-D-glucose + H2O (R06513, EC 4.2.1.46). Catalysed by dTDP-glucose 4,6-dehydratase: rfbB (CE140_18145).
